A KEGG organism pathway
Organism: Sphaerochaeta associata (Prokaryotes > Bacteria > Spirochaetota > Sphaerochaeta)
Projected from a reference pathway through KEGG orthologs, so not all of it need apply to this organism.

## Reactions
Daidzin => Daidzein. Daidzin + H2O <=> Daidzein + beta-D-Glucose (R13051, EC 3.2.1.21). Catalysed by beta-glucosidase: MUG09_01035, MUG09_04570; beta-glucosidase: MUG09_06585.
Genistin => Genistein. Genistin + H2O <=> Genistein + beta-D-Glucose (R13052, EC 3.2.1.21). Catalysed by beta-glucosidase: MUG09_01035, MUG09_04570; beta-glucosidase: MUG09_06585.
Isoquercitrin => Quercetin. Isoquercitrin + H2O <=> Quercetin + beta-D-Glucose (R13065, EC 3.2.1.21). Catalysed by beta-glucosidase: MUG09_01035, MUG09_04570; beta-glucosidase: MUG09_06585.
Naringenin 7-O-beta-D-glucoside => Naringenin. Naringenin 7-O-beta-D-glucoside + H2O <=> Naringenin + beta-D-Glucose (R13081, EC 3.2.1.21). Catalysed by beta-glucosidase: MUG09_01035, MUG09_04570; beta-glucosidase: MUG09_06585.

This pathway is Degradation of flavonoids - Sphaerochaeta associata.
KEGG pathway sass00946
Class: Metabolism > Biosynthesis of other secondary metabolites

Flavonoids are polyphenolic compounds with the C6-C3-C6 skeleton structure. Natural flavonoids, including their O-glycoside and C-glycoside forms, are synthesized as plant secondary metabolites and thus ubiquitously found in foods of plant origin. Because of the potential health benefits of dietary flavonoids, there has been much interest in characterizing the involvement of gut microbiome and identifying key metabolites and their interactions. For example, equol metabolized from soy products is known to have estrogenic activity.
